A KEGG organism pathway
Organism: Listeria grayi (Prokaryotes > Bacteria > Bacilli > Listeria)
Genes are placed on KEGG's reference pathway by orthology. The organism may not use every step.

Reaction sequence 1
(1) Acetyl-CoA <=> Acetyl phosphate. Acetyl-CoA + Orthophosphate <=> CoA + Acetyl phosphate (R00230, EC 2.3.1.8). Catalysed by phosphate acetyltransferase: pta (NCTC10812_02022).
(2) Acetyl phosphate <=> Acetate. ATP + Acetate <=> ADP + Acetyl phosphate (R00315, EC 2.7.2.1). Catalysed by acetate kinase: ackA (NCTC10812_01572).

Further reactions
Acetyl-CoA => Malonyl-CoA. ATP + Acetyl-CoA + HCO3- <=> ADP + Orthophosphate + Malonyl-CoA (R00742, EC 6.4.1.2). Catalysed by acetyl-CoA carboxylase, biotin carboxylase subunit: accC (NCTC10812_01297); acetyl-CoA carboxylase carboxyl transferase subunit alpha: accA (NCTC10812_01561); acetyl-CoA carboxylase carboxyl transferase subunit beta: accD (NCTC10812_01562); acetyl-CoA carboxylase biotin carboxyl carrier protein: accB (NCTC10812_01296).
Fumarate <=> (S)-Malate. (S)-Malate <=> Fumarate + H2O (R01082, EC 4.2.1.2). Catalysed by fumarate hydratase, class II: fumC (NCTC10812_02206).
Pyruvate => Oxaloacetate. ATP + Pyruvate + HCO3- <=> ADP + Orthophosphate + Oxaloacetate (R00344, EC 6.4.1.1). Catalysed by pyruvate carboxylase: cfiB (NCTC10812_01818).
2-Oxoglutarate => Isocitrate. Isocitrate + NADP+ <=> 2-Oxoglutarate + CO2 + NADPH + H+ (R00267, EC 1.1.1.42). Catalysed by isocitrate dehydrogenase: icd (NCTC10812_01556).
Isocitrate => cis-Aconitate. Isocitrate <=> cis-Aconitate + H2O (R01900, EC 4.2.1.3). Catalysed by aconitate hydratase: citB (NCTC10812_01648).
cis-Aconitate => Citrate. Citrate <=> cis-Aconitate + H2O (R01325, EC 4.2.1.3). Catalysed by aconitate hydratase: citB.
Formate + Tetrahydrofolate => 10-Formyltetrahydrofolate. Tetrahydrofolate + Formate + ATP <=> ADP + Orthophosphate + 10-Formyltetrahydrofolate (R00943, EC 6.3.4.3). Catalysed by formate--tetrahydrofolate ligase: fhs1 (NCTC10812_00945).
10-Formyltetrahydrofolate => 5,10-Methenyltetrahydrofolate. 5,10-Methenyltetrahydrofolate + H2O <=> 10-Formyltetrahydrofolate + H+ (R01655, EC 3.5.4.9). Catalysed by methylenetetrahydrofolate dehydrogenase (NADP+) / methenyltetrahydrofolate cyclohydrolase: folD (NCTC10812_01300).
5,10-Methenyltetrahydrofolate => 5,10-Methylenetetrahydrofolate. 5,10-Methylenetetrahydrofolate + NADP+ <=> 5,10-Methenyltetrahydrofolate + NADPH (R01220, EC 1.5.1.5). Catalysed by methylenetetrahydrofolate dehydrogenase (NADP+) / methenyltetrahydrofolate cyclohydrolase: folD.
Acetate => Acetyl-CoA. ATP + Acetate + CoA <=> AMP + Diphosphate + Acetyl-CoA (R00235, EC 6.2.1.1). Catalysed by acetyl-CoA synthetase: bclA (NCTC10812_02733).

This pathway is Carbon fixation pathways in prokaryotes - Listeria grayi.
KEGG pathway lgz00720
Class: Metabolism > Energy metabolism

Carbon fixation is an important pathway for autotrophs living in various environments. Plants and cyanobacteria fix CO2 as organic compounds using solar energy mainly by the reductive pentose phosphate cycle (also called Calvin cycle, Calvin-Benson cycle, or Calvin-Benson-Bassham cycle). There are, at least, five additional carbon fixation pathways known to exist in autotrophic bacteria and archaea, which differ in reducing compounds, energy source, and oxygen sensitivity of enzymes. (i) The reductive citric acid cycle (Arnon-Buchanan cycle) is found in microaerophiles and anaerobes, such as green sulfur bacteria. In one complete turn of this cycle, four molecules of CO2 are fixed by the enzymes that are sensitive to oxygen, resulting in the production of one molecule of oxaloacetate, which is itself an intermediate of the cycle. (ii) The reductive acetyl-CoA pathway (Wood-Ljungdahl pathway) is found in strictly anaerobic bacteria and archaea (Proteobacteria, Planctomycetes, Spirochaetes, and Euryarchaeota), some of which are methane-forming. A bifunctional enzyme, carbon monoxide dehydrogenase/acetyl-CoA synthase, catalyzes the reactions from CO2 to CO and from CO2 to a methyl group, and then to generate acetyl-CoA. (iii) The 3-hydroxypropionate bicycle is found in some green non-sulphur bacteria of the family Chloroflexaceae. In one complete turn of this bicycle, three molecules of bicarbonate are converted into one molecule of pyruvate. In addition, this bicycle provides the secondary benefit of useful intermediates for biosynthesis: acetyl-CoA, glyoxylate, and succinyl-CoA. (iv) The hydroxypropionate-hydroxybutyrate cycle is found in aerobic Crenarchaeota, Acidianus, Metallosphaera, and Sulfolobales. Some of the intermediates and the carboxylation reactions are the same as in the 3-hydroxypropionate bicycle. One complete turn of this cycle generates two molecules of acetyl-CoA, one of which is reutilized in the the cycle and the other is removed for cell material biosynthesis. (v) The dicarboxylate-hydroxybutyrate cycle was named after its intermediates: succinate (a kind of dicarboxylate) and hydroxybutyrate. This cycle has been found only in Ignicoccus hospitals, a strictly anaerobic hyperthermophilic archaea. Recent genome study suggests that this cycle may exist in Desulfurococcales (to which Ignicoccus belongs) and Thermoproteales (a taxon close to the origin of archaea). The first half of the cycle, from acetyl-CoA to succinate-CoA, corresponds to the reductive citric acid cycle and the latter half of the cycle, from succinate-CoA to two molecules of acetyl-CoA, corresponds to the hydroxypropionate-hydroxybutyrate cycle.

Modules complete in this genome
Phosphate acetyltransferase-acetate kinase pathway, acetyl-CoA => acetate (M00579)
